Organism: Lactuca sativa
Source: MapMan bin assignment (PLAZA 5.0)

Genes assigned to this bin (3):
- Lsat_1_v5_gn_2_86020
- Lsat_1_v5_gn_4_20780
- Lsat_1_v5_gn_2_86000

MapMan bin: Cytoskeleton organisation > nuclear dynamics > nuclear movement > myosin-SUN-WIP adaptor (WIT)
Identifier: 20.4.2.2
Parent bin: Cytoskeleton organisation > nuclear dynamics > nuclear movement
